Lipid metabolism > sphingolipid biosynthesis > ketosphinganine reductase (TSC10)
Erigeron canadensis, MapMan bin assignment (PLAZA 5.0)

Identifier: 5.4.3
Parent bin: Lipid metabolism > sphingolipid biosynthesis

Genes assigned to this bin (1):
- ECA248G2845
